A KEGG organism pathway
Organism: Frateuria aurantia (Prokaryotes > Bacteria > other Gammaproteobacteria > Frateuria)
Derived from the reference map by orthology, which does not show that the pathway is active here.

Reactions:
* D-Glucose 1-phosphate => UDP-glucose. UTP + D-Glucose 1-phosphate <=> Diphosphate + UDP-glucose (R00289, EC 2.7.7.9). Catalysed by UTP--glucose-1-phosphate uridylyltransferase: Fraau_2033.
* D-Glucose 1-phosphate <=> D-Glucose 6-phosphate (R08639, EC 5.4.2.2). Catalysed by phosphomannomutase / phosphoglucomutase: Fraau_3262.
* D-Glucose => D-Glucose 6-phosphate. ATP + D-Glucose <=> ADP + D-Glucose 6-phosphate (R00299, EC 2.7.1.2). Catalysed by glucokinase: Fraau_1776, Fraau_3157.
* D-Glucose 6-phosphate <=> D-Fructose 6-phosphate (R00771, EC 5.3.1.9). Catalysed by glucose-6-phosphate isomerase: Fraau_0541, Fraau_0546.
* UDP-glucose + D-Glucose 6-phosphate => alpha,alpha'-Trehalose 6-phosphate. UDP-glucose + alpha-D-Glucose 6-phosphate <=> UDP + alpha,alpha'-Trehalose 6-phosphate (R02737, EC 2.4.1.15). Catalysed by trehalose 6-phosphate synthase: Fraau_2888.
* alpha,alpha'-Trehalose 6-phosphate => alpha,alpha-Trehalose. alpha,alpha'-Trehalose 6-phosphate + H2O <=> alpha,alpha-Trehalose + Orthophosphate (R02778, EC 3.1.3.12). Catalysed by trehalose 6-phosphate phosphatase: Fraau_2886.
* Cellulose => Cellodextrin. Cellulose + H2O <=> Cellulose + Cellodextrin (R11307, EC 3.2.1.4). Catalysed by endoglucanase: Fraau_2356.
* Cellodextrin <=> Cellobiose (R11308, EC 3.2.1.4). Catalysed by endoglucanase: Fraau_2356.
* D-Fructose => D-Fructose 6-phosphate. ATP + D-Fructose <=> ADP + D-Fructose 6-phosphate (R00760, EC 2.7.1.4). Catalysed by fructokinase: Fraau_2905.
* UDP-glucose => Cellulose. UDP-glucose + Cellulose <=> UDP + Cellulose (R02889, EC 2.4.1.12). Catalysed by cellulose synthase (UDP-forming): Fraau_2354, Fraau_2363.

The pathway described above: Starch and sucrose metabolism - Frateuria aurantia
KEGG pathway fau00500
Class: Metabolism > Carbohydrate metabolism
